RNA degradation - Neopusillimonas aestuarii
KEGG pathway pud03018
Organism: Neopusillimonas aestuarii (Prokaryotes > Bacteria > Betaproteobacteria > Neopusillimonas)
The steps and any description are KEGG's general ones. This genome's genes are matched to them by orthology.
Only part of this genome's gene assignments is listed here.
Class: Genetic Information Processing > Folding, sorting and degradation

The correct processing, quality control and turnover of cellular RNA molecules are critical to many aspects in the expression of genetic information. In eukaryotes, two major pathways of mRNA decay exist and both pathways are initiated by poly(A) shortening of the mRNA. In the 5' to 3' pathway, this is followed by decapping which then permits the 5' to 3' exonucleolytic degradation of transcripts. In the 3' to 5' pathway, the exosome, a large multisubunit complex, plays a key role. The exosome exists in archaeal cells, too. In bacteria, endoribonuclease E, a key enzyme involved in RNA decay and processing, organizes a protein complex called degradosome. RNase E or R interacts with the phosphate-dependent exoribonuclease polynucleotide phosphorylase, DEAD-box helicases, and additional factors in the RNA-degrading complex.

## Genes
ppk1 (G9Q38_13600): polyphosphate kinase 1 [K00937; EC 2.7.4.1]
pnp (G9Q38_07590): polyribonucleotide nucleotidyltransferase [K00962; EC 2.7.7.8]
pcnB (G9Q38_13780): polynucleotide adenylyltransferase PcnB [K00970; EC 2.7.7.19]
eno (G9Q38_08210): phosphopyruvate hydratase [K01689; EC 4.2.1.11]
rho (G9Q38_09220): transcription termination factor Rho [K03628]
recQ (G9Q38_06905): DNA helicase RecQ [K03654; EC 5.6.2.4]
hfq (G9Q38_12210): host factor-I protein [K03666]
dnaK (G9Q38_07380): molecular chaperone DnaK [K04043]
groL (G9Q38_14320): chaperonin GroEL [K04077; EC 5.6.1.7]
G9Q38_08005: Rne/Rng family ribonuclease [K08300; EC 3.1.26.12]
G9Q38_02685: DEAD/DEAH box helicase [K11927; EC 5.6.2.7]
G9Q38_06985: DEAD/DEAH box helicase [K11927; EC 5.6.2.7]
rnr (G9Q38_09465): ribonuclease R [K12573; EC 3.1.13.1]
